# Lipid metabolism > fatty acid synthesis > mitochondrial Type II fatty acid synthase (mtFAS) system > hydroxyacyl-ACP dehydratase (mtHD)

Organism: Ostreococcus lucimarinus
Source: MapMan bin assignment (Mercator4 X4, Ensembl Plants 39)

Genes assigned to this bin (2):
- OSTLU_27147 (predicted protein)
- OSTLU_29762 (predicted protein)

Identifier: 5.1.6.6
Parent bin: Lipid metabolism > fatty acid synthesis > mitochondrial Type II fatty acid synthase (mtFAS) system
